Pathway: Carbon fixation pathways in prokaryotes - Shouchella clausii
KEGG pathway bcl00720
Organism: Shouchella clausii (Prokaryotes > Bacteria > Bacilli > Shouchella)
Derived from the reference map by orthology, which does not show that the pathway is active here.
Class: Metabolism > Energy metabolism

[Phosphate acetyltransferase-acetate kinase pathway, acetyl-CoA => acetate (module M00579, complete in this genome)]
(1) Acetyl-CoA <=> Acetyl phosphate. Acetyl-CoA + Orthophosphate <=> CoA + Acetyl phosphate (R00230, EC 2.3.1.8). Catalysed by phosphate acetyltransferase: pta (ABC3910).
(2) Acetyl phosphate <=> Acetate. ATP + Acetate <=> ADP + Acetyl phosphate (R00315, EC 2.7.2.1). Catalysed by acetate kinase: ackA (ABC2740).

[Reductive citrate cycle (Arnon-Buchanan cycle) (module M00173, partly present)]
(1) Acetyl-CoA => Pyruvate. Reaction R01196 or R10866. No gene is listed for this step.
(2) Pyruvate => Phosphoenolpyruvate. Reaction R00199 or R00206. No gene is listed for this step.
(3) Phosphoenolpyruvate => Oxaloacetate. Reaction R00345. No gene is listed for this step.
  Alternative to steps 2-3: Pyruvate => Oxaloacetate. ATP + Pyruvate + HCO3- <=> ADP + Orthophosphate + Oxaloacetate (R00344, EC 6.4.1.1). Catalysed by pyruvate carboxylase: pycA (ABC2395).
(4) Oxaloacetate => (S)-Malate. (S)-Malate + NAD+ <=> Oxaloacetate + NADH + H+ (R00342, EC 1.1.1.37). Catalysed by malate dehydrogenase: mdh (ABC2713).
(5) (S)-Malate <=> Fumarate. (S)-Malate <=> Fumarate + H2O (R01082, EC 4.2.1.2). Catalysed by fumarate hydratase, class II: citG (ABC1746).
(6) Fumarate <=> Succinate. Quinone + Succinate <=> Hydroquinone + Fumarate (R02164, EC 1.3.5.1). Catalysed by succinate dehydrogenase flavoprotein subunit: sdhA (ABC2663); succinate dehydrogenase iron-sulfur subunit: sdhB (ABC2662); succinate dehydrogenase cytochrome b subunit: sdhC (ABC2664).
(7) Succinate => Succinyl-CoA. ATP + Succinate + CoA <=> ADP + Orthophosphate + Succinyl-CoA (R00405, EC 6.2.1.5). Catalysed by succinyl-CoA synthetase alpha subunit: sucD (ABC2280); succinyl-CoA synthetase beta subunit: sucC (ABC2281).
(8) Succinyl-CoA => 2-Oxoglutarate. Reaction R01197. No gene is listed for this step.
(9) 2-Oxoglutarate => Isocitrate. Isocitrate + NADP+ <=> 2-Oxoglutarate + CO2 + NADPH + H+ (R00267, EC 1.1.1.42). Catalysed by isocitrate dehydrogenase: citC (ABC2714).
(10) Isocitrate => cis-Aconitate. Isocitrate <=> cis-Aconitate + H2O (R01900, EC 4.2.1.3). Catalysed by aconitate hydratase: citB (ABC2157).
(11) cis-Aconitate => Citrate. Citrate <=> cis-Aconitate + H2O (R01325, EC 4.2.1.3). Catalysed by aconitate hydratase: citB.
(12) Citrate => (3S)-Citryl-CoA. Reaction R01322. No gene is listed for this step.
(13) (3S)-Citryl-CoA => Oxaloacetate + Acetyl-CoA. Reaction R00354. No gene is listed for this step.

[Further reactions]
  Acetyl-CoA => Malonyl-CoA. ATP + Acetyl-CoA + HCO3- <=> ADP + Orthophosphate + Malonyl-CoA (R00742, EC 6.4.1.2). Catalysed by acetyl-CoA carboxylase, biotin carboxylase subunit: ABC1507, accC (ABC2468); acetyl-CoA carboxylase carboxyl transferase subunit alpha: accA (ABC2720); acetyl-CoA carboxylase carboxyl transferase subunit beta: accD (ABC2721); acetyl-CoA carboxylase biotin carboxyl carrier protein: ABC1508, accB (ABC2469).
  (S)-Methylmalonyl-CoA => (R)-Methylmalonyl-CoA. (R)-Methylmalonyl-CoA <=> (S)-Methylmalonyl-CoA (R02765, EC 5.1.99.1). Catalysed by methylmalonyl-CoA/ethylmalonyl-CoA epimerase: ABC1752.
  Acetoacetyl-CoA => Acetyl-CoA. 2 Acetyl-CoA <=> CoA + Acetoacetyl-CoA (R00238, EC 2.3.1.9). Catalysed by acetyl-CoA C-acetyltransferase: ABC0345, ABC3617, mmgA (ABC3891).
  10-Formyltetrahydrofolate => 5,10-Methenyltetrahydrofolate. 5,10-Methenyltetrahydrofolate + H2O <=> 10-Formyltetrahydrofolate + H+ (R01655, EC 3.5.4.9). Catalysed by methylenetetrahydrofolate dehydrogenase (NADP+) / methenyltetrahydrofolate cyclohydrolase: folD (ABC3388).
  5,10-Methenyltetrahydrofolate => 5,10-Methylenetetrahydrofolate. 5,10-Methylenetetrahydrofolate + NADP+ <=> 5,10-Methenyltetrahydrofolate + NADPH (R01220, EC 1.5.1.5). Catalysed by methylenetetrahydrofolate dehydrogenase (NADP+) / methenyltetrahydrofolate cyclohydrolase: folD.
  Acetate => Acetyl-CoA. ATP + Acetate + CoA <=> AMP + Diphosphate + Acetyl-CoA (R00235, EC 6.2.1.1). Catalysed by acetyl-CoA synthetase: acsA (ABC2760), ABC3255.

[Modules complete in this genome]
  Phosphate acetyltransferase-acetate kinase pathway, acetyl-CoA => acetate (M00579)
